A KEGG organism pathway
Organism: Legionella waltersii (Prokaryotes > Bacteria > other Gammaproteobacteria > Legionella)
Projected from a reference pathway through KEGG orthologs, so not all of it need apply to this organism.

[Reaction sequence 1 (genes listed for only part of it)]
Step 1: Chorismate <=> 4-Hydroxybenzoate. Reaction R01302. No gene is listed for this step.
Step 2: 4-Hydroxybenzoate + all-trans-Polyprenyl diphosphate => 4-Hydroxy-3-polyprenylbenzoate. all-trans-Polyprenyl diphosphate + 4-Hydroxybenzoate <=> 4-Hydroxy-3-polyprenylbenzoate + Diphosphate (R05000, EC 2.5.1.39). Catalysed by 4-hydroxybenzoate polyprenyltransferase: ubiA (SAMEA4504053_1604).
Step 3: 4-Hydroxy-3-polyprenylbenzoate => 2-Polyprenylphenol. 2-Polyprenylphenol + CO2 <=> 4-Hydroxy-3-polyprenylbenzoate (R04985, EC 4.1.1.98). Catalysed by 4-hydroxy-3-polyprenylbenzoate decarboxylase: ubiD (SAMEA4504053_3454); flavin prenyltransferase: ubiX (SAMEA4504053_3413).
Step 4: 2-Polyprenylphenol => 2-Polyprenyl-6-hydroxyphenol. 2-Polyprenylphenol + NADPH + H+ + Oxygen <=> 2-Polyprenyl-6-hydroxyphenol + NADP+ + H2O (R08768, EC 1.14.13.240). Catalysed by 2-polyprenylphenol 6-hydroxylase: ubiH_1 (SAMEA4504053_0049).
Step 5: 2-Polyprenyl-6-hydroxyphenol => 2-Polyprenyl-6-methoxyphenol. 2-Polyprenyl-6-hydroxyphenol + S-Adenosyl-L-methionine <=> 2-Polyprenyl-6-methoxyphenol + S-Adenosyl-L-homocysteine (R08769, EC 2.1.1.222). Catalysed by 2-polyprenyl-6-hydroxyphenyl methylase / 3-demethylubiquinone-9 3-methyltransferase: ubiG_2 (SAMEA4504053_1647).
Step 6: 2-Polyprenyl-6-methoxyphenol => 2-Methoxy-6-all-trans-polyprenyl-1,4-benzoquinol. 2-Polyprenyl-6-methoxyphenol + Oxygen <=> 2-Methoxy-6-all-trans-polyprenyl-1,4-benzoquinol + H2O (R12658, EC 1.14.13.-). Catalysed by 2-octaprenyl-6-methoxyphenol hydroxylase: ubiH_2 (SAMEA4504053_0050).
Step 7: 2-Methoxy-6-all-trans-polyprenyl-1,4-benzoquinol => 5-Methoxy-2-methyl-3-(all-trans-polyprenyl)benzene-1,4-diol. S-Adenosyl-L-methionine + 2-Methoxy-6-all-trans-polyprenyl-1,4-benzoquinol <=> S-Adenosyl-L-homocysteine + 5-Methoxy-2-methyl-3-(all-trans-polyprenyl)benzene-1,4-diol (R09737, EC 2.1.1.201). Catalysed by demethylmenaquinone methyltransferase / 2-methoxy-6-polyprenyl-1,4-benzoquinol methylase: ubiE_3 (SAMEA4504053_3433).
Step 8: 5-Methoxy-2-methyl-3-(all-trans-polyprenyl)benzene-1,4-diol => 3-Demethylubiquinol. 5-Methoxy-2-methyl-3-(all-trans-polyprenyl)benzene-1,4-diol + Reduced acceptor + Oxygen <=> 3-Demethylubiquinol + Acceptor + H2O (R12067, EC 1.14.99.60). Catalysed by 3-demethoxyubiquinol 3-hydroxylase: coq7 (SAMEA4504053_0030).
Step 9: 3-Demethylubiquinol => Ubiquinol. S-Adenosyl-L-methionine + 3-Demethylubiquinol <=> S-Adenosyl-L-homocysteine + Ubiquinol (R12657, EC 2.1.1.64). Catalysed by 2-polyprenyl-6-hydroxyphenyl methylase / 3-demethylubiquinone-9 3-methyltransferase: ubiG_2.

[Further reactions]
- Demethylmenaquinol => Menaquinol. Demethylmenaquinol + S-Adenosyl-L-methionine <=> Menaquinol + S-Adenosyl-L-homocysteine (R09736, EC 2.1.1.163). Catalysed by demethylmenaquinone methyltransferase / 2-methoxy-6-polyprenyl-1,4-benzoquinol methylase: ubiE_3.
- Phylloquinone => Phylloquinol. Phylloquinone + NADH + H+ <=> Phylloquinol + NAD+ (R03816, EC 1.6.5.2). Catalysed by NAD(P)H dehydrogenase (quinone): wrbA_1 (SAMEA4504053_0580), wrbA_2 (SAMEA4504053_0982).
- Links 2-Polyprenyl-3-methyl-6-methoxy-1,4-benzoquinone and 2-Polyprenyl-3-methyl-5-hydroxy-6-methoxy-1,4-benzoquinone. 2-Polyprenyl-3-methyl-6-methoxy-1,4-benzoquinone + Reduced acceptor + Oxygen <=> 2-Polyprenyl-3-methyl-5-hydroxy-6-methoxy-1,4-benzoquinone + Acceptor + H2O (R08775, EC 1.14.13.-). Catalysed by 3-demethoxyubiquinol 3-hydroxylase: coq7.
- Menaquinone => Menaquinol. Menaquinone + H+ + NADH <=> Menaquinol + NAD+ (R02964, EC 1.6.5.2). Catalysed by NAD(P)H dehydrogenase (quinone): wrbA_1, wrbA_2.
- 3-(4-Hydroxyphenyl)pyruvate => Homogentisate. 3-(4-Hydroxyphenyl)pyruvate + Oxygen <=> Homogentisate + CO2 (R02521, EC 1.13.11.27). Catalysed by 4-hydroxyphenylpyruvate dioxygenase: lly (SAMEA4504053_2515).
- 2-Polyprenyl-6-methoxyphenol + Oxygen <=> 2-Polyprenyl-6-methoxy-1,4-benzoquinone + H2O (R08773, EC 1.14.13.-). Catalysed by 2-octaprenyl-6-methoxyphenol hydroxylase: ubiH_2.
- 2-Polyprenyl-6-methoxy-1,4-benzoquinone + S-Adenosyl-L-methionine <=> 2-Polyprenyl-3-methyl-6-methoxy-1,4-benzoquinone + S-Adenosyl-L-homocysteine (R08774). Catalysed by demethylmenaquinone methyltransferase / 2-methoxy-6-polyprenyl-1,4-benzoquinol methylase: ubiE_3.

This pathway is Ubiquinone and other terpenoid-quinone biosynthesis - Legionella waltersii.
KEGG pathway lwa00130
Class: Metabolism > Metabolism of cofactors and vitamins
